MapMan bin: Protein homeostasis > ubiquitin-proteasome system > ubiquitin-fold protein conjugation > Cullin-based ubiquitylation complexes > CUL4-DDB1 E3 ubiquitin ligase complexes > substrate adaptor activities
Species: Arabidopsis thaliana
Database: MapMan bin assignment (MapMan store resource 532)
Identifier: 19.2.2.8.3.4
Parent bin: Protein homeostasis > ubiquitin-proteasome system > ubiquitin-fold protein conjugation > Cullin-based ubiquitylation complexes > CUL4-DDB1 E3 ubiquitin ligase complexes
Child terms with annotated genes: Protein homeostasis > ubiquitin-proteasome system > ubiquitin-fold protein conjugation > Cullin-based ubiquitylation complexes > CUL4-DDB1 E3 ubiquitin ligase complexes > substrate adaptor activities > substrate adaptor (OZS3) (1); Protein homeostasis > ubiquitin-proteasome system > ubiquitin-fold protein conjugation > Cullin-based ubiquitylation complexes > CUL4-DDB1 E3 ubiquitin ligase complexes > substrate adaptor activities > substrate adaptor (ABD1) (3); Protein homeostasis > ubiquitin-proteasome system > ubiquitin-fold protein conjugation > Cullin-based ubiquitylation complexes > CUL4-DDB1 E3 ubiquitin ligase complexes > substrate adaptor activities > substrate adaptor (ASG2) (1); Protein homeostasis > ubiquitin-proteasome system > ubiquitin-fold protein conjugation > Cullin-based ubiquitylation complexes > CUL4-DDB1 E3 ubiquitin ligase complexes > substrate adaptor activities > COP1-SPA substrate adaptor subcomplex (5)

Protein homeostasis > ubiquitin-proteasome system > ubiquitin-fold protein conjugation > Cullin-based ubiquitylation complexes > CUL4-DDB1 E3 ubiquitin ligase complexes > substrate adaptor activities > substrate adaptor (OZS3) (1):
AT2G20330

Protein homeostasis > ubiquitin-proteasome system > ubiquitin-fold protein conjugation > Cullin-based ubiquitylation complexes > CUL4-DDB1 E3 ubiquitin ligase complexes > substrate adaptor activities > substrate adaptor (ABD1) (3):
AT4G35140, AT4G38480, AT3G45620

Protein homeostasis > ubiquitin-proteasome system > ubiquitin-fold protein conjugation > Cullin-based ubiquitylation complexes > CUL4-DDB1 E3 ubiquitin ligase complexes > substrate adaptor activities > substrate adaptor (ASG2) (1):
- ASG2 (transducin family protein / WD-40 repeat family protein)

Protein homeostasis > ubiquitin-proteasome system > ubiquitin-fold protein conjugation > Cullin-based ubiquitylation complexes > CUL4-DDB1 E3 ubiquitin ligase complexes > substrate adaptor activities > COP1-SPA substrate adaptor subcomplex (5):
COP1, SPA3, SPA2, SPA4, SPA1
